Photosynthesis > photophosphorylation > photosystem II > assembly > assembly factor (LPA3)
Lonicera japonica, MapMan bin assignment (PLAZA 5.0)

Identifier: 1.1.1.3.3
Parent bin: Photosynthesis > photophosphorylation > photosystem II > assembly

Genes assigned to this bin (1):
- Lj9C492T12
